# Secondary metabolism > phenolics > flavonoid biosynthesis > anthocyanidins > anthocyanidin reductase

Organism: Lotus japonicus
Source: MapMan bin assignment (MapMan store resource 543)

Genes assigned to this bin (1):
- lotjagi4g1v0045700

Identifier: 9.2.2.10.3
Parent bin: Secondary metabolism > phenolics > flavonoid biosynthesis > anthocyanidins
